Molybdopterin biosynthesis in Fusarium fujikuroi IMI 58289

Class: Cofactor biosynthesis. Proteins placed by automatic annotation (unreviewed entries).

Member: molybdopterin synthase (EC 2.8.1.12). Genes: cnxH (FFUJ_05915, S0E5K6)
  2 [molybdopterin-synthase sulfur-carrier protein]-C-terminal-Gly-aminoethanethioate + cyclic pyranopterin phosphate + H2O = molybdopterin + 2 [molybdopterin-synthase sulfur-carrier protein]-C-terminal Gly-Gly + 2 H(+) [RHEA:26333]
Member: molybdopterin molybdotransferase (EC 2.10.1.1); molybdopterin adenylyltransferase (EC 2.7.7.75). Genes: FFUJ_04539 (S0DUP6), FFUJ_06562 (S0EDV9)
  adenylyl-molybdopterin + molybdate = Mo-molybdopterin + AMP + H(+) [RHEA:35047]
  molybdopterin + ATP + H(+) = adenylyl-molybdopterin + diphosphate [RHEA:31331]
Member: molybdopterin-synthase adenylyltransferase (EC 2.7.7.80); molybdopterin synthase sulfurtransferase (EC 2.8.1.11). Genes: uba4 (FFUJ_05102, S0DMS4)
  [molybdopterin-synthase sulfur-carrier protein]-C-terminal Gly-Gly + ATP + H(+) = [molybdopterin-synthase sulfur-carrier protein]-C-terminal Gly-Gly-AMP + diphosphate [RHEA:43616]
  [molybdopterin-synthase sulfur-carrier protein]-C-terminal Gly-Gly-AMP + S-sulfanyl-L-cysteinyl-[cysteine desulfurase] + AH2 = [molybdopterin-synthase sulfur-carrier protein]-C-terminal-Gly-aminoethanethioate + L-cysteinyl-[cysteine desulfurase] + A + AMP + 2 H(+) [RHEA:48612]
Member: GTP 3',8-cyclase (EC 4.1.99.22). Genes: FFUJ_02968 (S0DU43)
  GTP + AH2 + S-adenosyl-L-methionine = (8S)-3',8-cyclo-7,8-dihydroguanosine 5'-triphosphate + 5'-deoxyadenosine + L-methionine + A + H(+) [RHEA:49576]
Member: cyclic pyranopterin monophosphate synthase (EC 4.6.1.17). Genes: FFUJ_02969 (S0DU41)
  (8S)-3',8-cyclo-7,8-dihydroguanosine 5'-triphosphate = cyclic pyranopterin phosphate + diphosphate [RHEA:49580]
Other members. Genes: cnxG (FFUJ_01458, S0DIQ9)
